Pathway: Riboflavin metabolism - Hymenobacter nivis
KEGG pathway hnv00740
Organism: Hymenobacter nivis (Prokaryotes > Bacteria > Bacteroidota > Hymenobacter)
Genes are placed on KEGG's reference pathway by orthology. The organism may not use every step.
Only part of this genome's gene assignments is listed here.
Class: Metabolism > Metabolism of cofactors and vitamins

## Reactions
* 2,5-Diamino-6-(5-phospho-D-ribosylamino)pyrimidin-4(3H)-one => 5-Amino-6-(5'-phosphoribosylamino)uracil. 2,5-Diamino-6-(5-phospho-D-ribosylamino)pyrimidin-4(3H)-one + H2O <=> 5-Amino-6-(5'-phosphoribosylamino)uracil + Ammonia (R03459, EC 3.5.4.26). Catalysed by diaminohydroxyphosphoribosylaminopyrimidine deaminase / 5-amino-6-(5-phosphoribosylamino)uracil reductase: ribD (DDQ68_15765).
* 5-Amino-6-(5'-phosphoribosylamino)uracil => 5-Amino-6-(5'-phospho-D-ribitylamino)uracil. 5-Amino-6-(5'-phospho-D-ribitylamino)uracil + NADP+ <=> 5-Amino-6-(5'-phosphoribosylamino)uracil + NADPH + H+ (R03458, EC 1.1.1.193). Catalysed by diaminohydroxyphosphoribosylaminopyrimidine deaminase / 5-amino-6-(5-phosphoribosylamino)uracil reductase: ribD.
* Riboflavin => FMN. ATP + Riboflavin <=> ADP + FMN (R00549, EC 2.7.1.26). Catalysed by riboflavin kinase / FMN adenylyltransferase: DDQ68_10470.
* FMN => FAD. ATP + FMN <=> Diphosphate + FAD (R00161, EC 2.7.7.2). Catalysed by riboflavin kinase / FMN adenylyltransferase: DDQ68_10470.
* Reduced FMN => Dimethylbenzimidazole. Reduced FMN + Oxygen <=> Dimethylbenzimidazole + D-Erythrose 4-phosphate + H2O (R09083, EC 1.13.11.79). Catalysed by 5,6-dimethylbenzimidazole synthase: bluB (DDQ68_09705).
